L-arginine biosynthesis in Chimaeribacter californicus

Class: Amino-acid biosynthesis. Proteins placed by automatic annotation (unreviewed entries).

Sub-pathway: L-ornithine from N(2)-acetyl-L-ornithine (linear)
Step 1 of 1: acetylornithine deacetylase (EC 3.5.1.16). Genes: argE (CYR55_16850, A0A2N5E0D1)
  N(2)-acetyl-L-ornithine + H2O = L-ornithine + acetate [RHEA:15941]

Sub-pathway: N(2)-acetyl-L-ornithine from L-glutamate
Step 1 of 4: amino-acid N-acetyltransferase (EC 2.3.1.1). Genes: argA (CYR55_18190, A0A2N5DYX0)
  L-glutamate + acetyl-CoA = N-acetyl-L-glutamate + CoA + H(+) [RHEA:24292]
Step 2 of 4: acetylglutamate kinase (EC 2.7.2.8). Genes: argB (CYR55_16860, A0A2N5E0F9)
  N-acetyl-L-glutamate + ATP = N-acetyl-L-glutamyl 5-phosphate + ADP [RHEA:14629]
Step 3 of 4: N-acetyl-gamma-glutamyl-phosphate reductase (EC 1.2.1.38). Genes: argC (CYR55_16855, A0A2N5E0E1)
  N-acetyl-L-glutamate 5-semialdehyde + phosphate + NADP(+) = N-acetyl-L-glutamyl 5-phosphate + NADPH + H(+) [RHEA:21588]
Step 4 of 4: acetylornithine transaminase (EC 2.6.1.11); succinyldiaminopimelate transaminase (EC 2.6.1.17). Genes: argD (CYR55_14320, A0A2N5E2Z7), argD (CYR55_12655, A0A2N5E498)
  N(2)-acetyl-L-ornithine + 2-oxoglutarate = N-acetyl-L-glutamate 5-semialdehyde + L-glutamate [RHEA:18049]
  N-succinyl-(2S,6S)-2,6-diaminopimelate + 2-oxoglutarate = (S)-2-succinylamino-6-oxoheptanedioate + L-glutamate [RHEA:11960]

Sub-pathway: carbamoyl phosphate from bicarbonate
Step 1 of 1: carbamoyl-phosphate synthase (glutamine-hydrolyzing) (EC 6.3.5.5). Genes: carA (CYR55_03975, A0A2N5EEX6)
  hydrogencarbonate + L-glutamine + 2 ATP + H2O = carbamoyl phosphate + L-glutamate + 2 ADP + phosphate + 2 H(+) [RHEA:18633]
  L-glutamine + H2O = L-glutamate + NH4(+) [RHEA:15889]
Step 1 of 1: carbamoyl-phosphate synthase (glutamine-hydrolyzing) (EC 6.3.5.5); carbamoyl-phosphate synthase (ammonia) (EC 6.3.4.16). Genes: carB (CYR55_03970, A0A2N5EEV9)
  hydrogencarbonate + L-glutamine + 2 ATP + H2O = carbamoyl phosphate + L-glutamate + 2 ADP + phosphate + 2 H(+) [RHEA:18633]
  hydrogencarbonate + NH4(+) + 2 ATP = carbamoyl phosphate + 2 ADP + phosphate + 2 H(+) [RHEA:18029]

Sub-pathway: L-arginine from L-ornithine and carbamoyl phosphate
Step 2 of 3: argininosuccinate synthase (EC 6.3.4.5). Genes: argG (CYR55_16865, A0A2N5E0D6)
  L-citrulline + L-aspartate + ATP = 2-(N(omega)-L-arginino)succinate + AMP + diphosphate + H(+) [RHEA:10932]
Step 3 of 3: argininosuccinate lyase (EC 4.3.2.1). Genes: argH (CYR55_16870, A0A2N5E0E0)
  2-(N(omega)-L-arginino)succinate = fumarate + L-arginine [RHEA:24020]

Not placed at a step:
Other members. Genes: argR (CYR55_12210, A0A2N5E586)
